Carbohydrate-active enzymes of one genome, by CAZy family (locus or protein name [GenBank protein]).
Glycoside Hydrolases (GH) in 11 proteins; GlycosylTransferases (GT) in 23 proteins; Carbohydrate Esterases (CE) in 2 proteins; Carbohydrate-Binding Modules (CBM) in 4 proteins

GH1 (1): M9H32_03800 (LacG) [WVQ18089.1]
GH13 (1): M9H32_06680 [WVQ16386.1]
GH25 (1): M9H32_11795 [WVQ17328.1]
GH32 (1): M9H32_04565 [WVQ18223.1]
GH73 (4): M9H32_05440 [WVQ18353.1]; M9H32_03305 [WVQ17992.1]; M9H32_08890 [WVQ16805.1]; M9H32_01425 [WVQ17642.1]
GH170 (1): M9H32_03260 [WVQ17983.1]
GHnc (2): M9H32_04295 [WVQ18176.1]; M9H32_02690 (fragment) [WVQ17878.1]
GT2 (6): M9H32_02960 [WVQ17925.1]; M9H32_10160 [WVQ17041.1]; M9H32_02045 [WVQ17756.1]; M9H32_10465 [WVQ17098.1]; M9H32_02460 [WVQ17834.1]; M9H32_01165 (IcaA) [WVQ17591.1]
GT4 (6): M9H32_11475 [WVQ17266.1]; M9H32_10875 [WVQ17175.1]; M9H32_02980 [WVQ17929.1]; M9H32_01300 (GtfA) [WVQ17617.1]; M9H32_01030 (GtfA) [WVQ17569.1]; M9H32_06885 (BshA) [WVQ16425.1]
GT8 (2): M9H32_01305 (GtfB) [WVQ17618.1]; M9H32_01035 (GtfB) [WVQ17570.1]
GT26 (1): M9H32_10495 (TarA) [WVQ17103.1]
GT28 (2): M9H32_09050 [WVQ16834.1]; M9H32_07055 [WVQ16457.1]
GT51 (3): M9H32_06925 [WVQ16433.1]; M9H32_04940 (SgtB) [WVQ18295.1]; M9H32_05655 [WVQ18393.1]
GT119 (2): M9H32_04350 [WVQ18187.1]; M9H32_08575 [WVQ16742.1]
GTnc (1): M9H32_02070 [WVQ17761.1]
CE4 (1): M9H32_01155 (IcaB) [WVQ17589.1]
CE9 (1): M9H32_10175 (NagA) [WVQ17044.1]
CBM50 (2): M9H32_09915 [WVQ16998.1]; M9H32_06785 (EbpS) [WVQ16406.1]
CBM50+CBM50 (1): M9H32_10355 [WVQ17076.1]
CBM50+CBM50+CBM50 (1): M9H32_11480 [WVQ17267.1]

This is Staphylococcus capitis ADQHB.